Organism: Takifugu bimaculatus. Proteins placed by automatic annotation (unreviewed entries).

Other members. Genes: fugu_003754 (A0A4Z2BED5), fugu_003014 (A0A4Z2BEQ7), fugu_019318 (A0A4Z2BL71), fugu_001841 (A0A4Z2BN04), fugu_018672 (A0A4Z2BPT2), fugu_012729 (A0A4Z2C673), fugu_009823 (A0A4Z2CDQ8)

Pathway: phospholipid metabolism (lipid metabolism) in Takifugu bimaculatus.
